Bacterial secretion system - Candidatus Kuenenia stuttgartensis
KEGG pathway kst03070
Organism: Candidatus Kuenenia stuttgartensis (Prokaryotes > Bacteria > Planctomycetota > Kuenenia)
The steps and any description are KEGG's general ones. This genome's genes are matched to them by orthology.
Only part of this genome's gene assignments is listed here.
Class: Environmental Information Processing > Membrane transport

Genes
- pulD (KSMBR1_3364): general secretion pathway protein D [K02453]
- epsE (KSMBR1_3293): strongly similar to general secretion pathway protein E [K02454; EC 7.4.2.8]
- gspG (KSMBR1_3294): general secretion pathway protein G [K02456]
- secA (KSMBR1_3179): strongly similar to SecA subunit of the preprotein translocase [K03070; EC 7.4.2.8]
- secE (KSMBR1_2792): preprotein translocase subunit SecE [K03073]
- secG (KSMBR1_0355): preprotein translocase subunit SecG [K03075]
- secY (KSMBR1_2824): preprotein translocase subunit SecY [K03076]
- ffh (KSMBR1_0813): strongly similar to signal recognition particle protein [K03106; EC 3.6.5.4]
- ftsY (KSMBR1_2006): fused signal recognition particle receptor [K03110]
- tatC (KSMBR1_2009): sec-independent protein translocase protein TatC [K03118]
- yidC (KSMBR1_1488): YidC/Oxa1 family membrane protein insertase [K03217]
- KSMBR1_1714: hypothetical protein [K12257]
- czcC_3 (KSMBR1_1191): outer membrane protein [K12340]
